Organism: Spirodela polyrhiza
Source: MapMan bin assignment (PLAZA 5.0)

Genes assigned to this bin (74):
Spipo0G0005500, Spipo0G0008700, Spipo0G0023400, Spipo0G0089600, Spipo0G0119500, Spipo0G0140800, Spipo0G0160800, Spipo0G0187000, Spipo10G0030100, Spipo10G0050200, Spipo11G0011100, Spipo11G0042100, Spipo11G0049600, Spipo12G0003100, Spipo12G0011600, Spipo12G0051800, Spipo12G0057900, Spipo12G0058100, Spipo14G0034200, Spipo14G0034300, Spipo15G0037800, Spipo15G0039800, Spipo16G0043900, Spipo16G0044000, Spipo16G0044100,
Spipo17G0040800, Spipo18G0019100, Spipo19G0005300, Spipo1G0014900, Spipo1G0028100, Spipo1G0039100, Spipo20G0000500, Spipo20G0002500, Spipo20G0003000, Spipo20G0003500, Spipo21G0006700, Spipo21G0007100, Spipo23G0009500, Spipo23G0009700, Spipo23G0010000, Spipo25G0000200, Spipo25G0015900, Spipo25G0016100, Spipo26G0008000, Spipo26G0008200, Spipo28G0015900, Spipo28G0020400, Spipo2G0010200, Spipo2G0010400, Spipo2G0010600,
Spipo2G0039000, Spipo2G0039500, Spipo2G0039700, Spipo2G0043700, Spipo2G0043800, Spipo2G0043900, Spipo2G0044000, Spipo2G0055100, Spipo2G0077800, Spipo2G0077900, Spipo2G0122900, Spipo2G0123100, Spipo2G0123600, Spipo2G0123700, Spipo2G0123800, Spipo2G0124000, Spipo5G0008500, Spipo5G0014300, Spipo5G0065600, Spipo5G0067400, Spipo5G0075700, Spipo7G0014000, Spipo8G0020100, Spipo8G0052400

MapMan bin: Enzyme classification > EC_2 transferases > EC_2.4 glycosyltransferase
Identifier: 50.2.4
Parent bin: Enzyme classification > EC_2 transferases
